Fatty acid beta-oxidation in Natronomonas salsuginis

Class: Lipid metabolism. Proteins placed by automatic annotation (unreviewed entries).

Other members. Genes: DM868_00415 (A0A4U5JGQ5), DM868_11640 (A0A4V5ZNE8)
